Organism: Salvia bowleyana
Source: MapMan bin assignment (PLAZA 5.0)

Genes assigned to this bin (2):
- SalBow4G2771
- SalBow6G2566

MapMan bin: Cellular respiration > tricarboxylic acid cycle > succinyl-CoA ligase heterodimer > subunit beta
Identifier: 2.3.5.2
Parent bin: Cellular respiration > tricarboxylic acid cycle > succinyl-CoA ligase heterodimer
